Organism: Olea europaea
Source: MapMan bin assignment (PLAZA 5.0)

Genes assigned to this bin (2):
- Oeu013041.2
- Oeu055890.1

MapMan bin: Protein translocation > nucleus > nucleocytoplasmic transport > cargo receptor activities > export karyopherin (XPO7)
Identifier: 23.5.1.2.14
Parent bin: Protein translocation > nucleus > nucleocytoplasmic transport > cargo receptor activities
